AGORA2 Burkholderia cenocepacia J2315: Cholesterol metabolism
Organism: Burkholderia cenocepacia J2315
6 reactions and 15 genes.

reaction | equation | compartment | EC | gene rule | PMID
Dimethylallyltranstransferase | Dimethylallyl diphosphate + Isopentenyl diphosphate => Geranyl diphosphate + Diphosphate | cytosol | 2.5.1.1 | unknown gene and WL90_RS27860 [WP_006481723.1] and (WL90_RS25635 [WP_006486453.1] or QU43_RS58920) and (WP_006489248.1 or QU43_RS53915) | -
Geranyltranstransferase | Geranyl diphosphate + Isopentenyl diphosphate => Farnesyl diphosphate + Diphosphate | cytosol | 2.5.1.10 | ((WP_006489248.1 or QU43_RS53915) and (WL90_RS25635 [WP_006486453.1] or QU43_RS58920) and unknown gene and WL90_RS27860 [WP_006481723.1]) or (QU43_RS58920 or WL90_RS25635 [WP_006486453.1]) | -
Farnesyltranstransferase | Farnesyl diphosphate + Isopentenyl diphosphate => 2-trans,6-trans,10-trans-geranylgeranyl diphosphate(3-) + Diphosphate | cytosol | 2.5.1.29 | (QU43_RS53915 or WP_006489248.1) or (QU43_RS68620 or QU43_RS46595) | -
Farnesyltranstransferase (Trans, Trans, Cis-Geranylgeranyl Diphosphate-Generating) | Farnesyl diphosphate + Isopentenyl diphosphate => Diphosphate + trans,trans,cis-Geranylgeranyl diphosphate | cytosol | 2.5.1.- | QU43_RS46995 or QU43_RS64690 | -
Squalene epoxidase (nad[c]) | H+ + NADH + O2 + squalene => (S)-2,3-epoxysqualene + H2O + NAD+ | cytosol | - | sodB [WP_006489396.1] or sodC [WP_006493653.1] | -
(S)-2,3-epoxysqualene synthase | lanosterol => (S)-2,3-epoxysqualene | cytosol | 5.4.99.7 | WP_006484346.1 or WP_006485404.1 or QU43_RS71155 or QU43_RS58410 | -

Genes: WL90_RS27860, WL90_RS25635, QU43_RS58920, WP_006489248.1, QU43_RS53915, QU43_RS68620, QU43_RS46595, QU43_RS46995, QU43_RS64690, sodB, sodC, WP_006484346.1, WP_006485404.1, QU43_RS71155, QU43_RS58410